CTP biosynthesis via salvage pathway in Mesoflavibacter zeaxanthinifaciens subsp. sabulilitoris

Class: Pyrimidine metabolism. Proteins placed by automatic annotation (unreviewed entries).

Sub-pathway: CTP from cytidine
Step 1 of 3: uridine/cytidine kinase (EC 2.7.1.48). Genes: C7H61_00315 (A0A2T1NPM6)
  cytidine + ATP = CMP + ADP + H(+) [RHEA:24674]
  uridine + ATP = UMP + ADP + H(+) [RHEA:16825]
